Protoheme biosynthesis in Armatimonas rosea

Class: Porphyrin-containing compound metabolism. Proteins placed by automatic annotation (unreviewed entries).

Sub-pathway: protoheme from protoporphyrin-IX
Step 1 of 1: protoporphyrin ferrochelatase (EC 4.98.1.1); coproporphyrin ferrochelatase (EC 4.99.1.9). Genes: hemH (HNQ39_002451, A0A7W9SPX8)
  heme b + 2 H(+) = protoporphyrin IX + Fe(2+) [RHEA:22584]
  Fe-coproporphyrin III + 2 H(+) = coproporphyrin III + Fe(2+) [RHEA:49572]

Not placed at a step:
Member: coproporphyrinogen III oxidase (coproporphyrin-forming) (EC 1.3.3.15). Genes: HNQ39_002454 (A0A7W9SR30)
  coproporphyrinogen III + 3 O2 = coproporphyrin III + 3 H2O2 [RHEA:43436]
